RNA processing > RNA 5'-end capping > mRNA cap methyltransferase
Malus domestica, MapMan bin assignment (PLAZA 5.0)

Identifier: 16.1.2
Parent bin: RNA processing > RNA 5'-end capping

Genes assigned to this bin (4):
- MD01G1099500
- MD03G1215400
- MD07G1166400
- MD11G1230000
